Galactose metabolism in Varibaculum timonense Marseille P3369
Subsystem of EMBL GEMs Varibaculum timonense Marseille P3369, a genome-scale metabolic model of Varibaculum timonense Marseille P3369. It holds 3 reactions and 2 genes.
The model file names no subsystems; reactions are grouped by the subsystem or pathway that their identifiers have in BiGG, VMH, KEGG or MetaCyc, so a group may be only a fragment of its pathway.

1. Galactose 1 phosphate uridylyltransferase (GALT), EC 2.7.7.64
   Alpha-D-Galactose 1-phosphate + H+ + UTP <-> Diphosphate + UDPgalactose  (cytosol)
   Genes: WP_080913437.1

2. Beta-glucuronidase (tryptophanyl) (GLCAASE3)
   H2O + Tryptophanyl-beta-D-glucuronide -> D-Glucuronate + H+ + L-Tryptophan  (cytosol)
   Genes: WP_080913397.1

3. Glucuronosyltransferase (tryptophanyl) (GLCURT)
   L-Tryptophan + UDP-D-glucuronate <-> UDP + Tryptophanyl-beta-D-glucuronide  (cytosol)

Genes: WP_080913437.1, WP_080913397.1